Carbohydrate-active enzymes of one genome, by CAZy family (locus or protein name [GenBank protein]).
Glycoside Hydrolases (GH) in 44 proteins; GlycosylTransferases (GT) in 161 proteins; Carbohydrate Esterases (CE) in 1 proteins; Auxiliary Activitys (AA) in 4 proteins; Carbohydrate-Binding Modules (CBM) in 18 proteins

GH2 (1): BATHY1_LOCUS1562 [CAL6309333.1]
GH5 (3): BATHY1_LOCUS2519 [CAL6334891.1]; BATHY1_LOCUS2726 [CAL6340122.1]; BATHY1_LOCUS6518 [CAL6433381.1]
GH13 (3): BATHY1_LOCUS2042 [CAL6323186.1]; BATHY1_LOCUS3647 [CAL6362699.1]; BATHY1_LOCUS6281 (fragment) [CAL6427252.1]
GH14 (3): BATHY1_LOCUS3326 [CAL6354921.1]; BATHY1_LOCUS7062 [CAL6446019.1]; BATHY1_LOCUS6884 [CAL6442730.1]
GH18 (1): BATHY1_LOCUS2148 [CAL6325750.1]
GH28 (1): BATHY1_LOCUS3018 [CAL6347182.1]
GH31 (3): BATHY1_LOCUS3186 [CAL6351269.1]; BATHY1_LOCUS5791 [CAL6415487.1]; BATHY1_LOCUS3296 [CAL6353820.1]
GH33 (3): BATHY1_LOCUS2280 (fragment) [CAL6329079.1]; BATHY1_LOCUS6705 [CAL6437442.1]; BATHY1_LOCUS4913 [CAL6394199.1]
GH36 (1): BATHY1_LOCUS5122 (fragment) [CAL6399191.1]
GH37 (1): BATHY1_LOCUS4385 [CAL6380690.1]
GH47 (3): BATHY1_LOCUS4155 (fragment) [CAL6375233.1]; BATHY1_LOCUS1132 (fragment) [CAL6298548.1]; BATHY1_LOCUS1133 (fragment) [CAL6298571.1]
GHnc (16): BATHY1_LOCUS6623 (fragment) [CAL6435716.1]; BATHY1_LOCUS3025 [CAL6347357.1]; BATHY1_LOCUS2052 [CAL6323460.1]; BATHY1_LOCUS5446 [CAL6407248.1]; BATHY1_LOCUS6397 [CAL6430547.1]; BATHY1_LOCUS5586 [CAL6410732.1]; BATHY1_LOCUS2054 [CAL6323503.1]; BATHY1_LOCUS4449 [CAL6382671.1]; BATHY1_LOCUS2906 [CAL6344464.1]; BATHY1_LOCUS1813 [CAL6317588.1]; BATHY1_LOCUS3153 [CAL6350483.1]; BATHY1_LOCUS283 [CAL6275961.1]; BATHY1_LOCUS4553 [CAL6385238.1]; BATHY1_LOCUS1448 [CAL6306411.1]; BATHY1_LOCUS2069 [CAL6323860.1]; BATHY1_LOCUS5541 [CAL6409646.1]
GT1 (2): BATHY1_LOCUS3507 (fragment) [CAL6359166.1]; BATHY1_LOCUS6294 [CAL6427544.1]
GT2 (7): BATHY1_LOCUS757 [CAL6288537.1]; BATHY1_LOCUS2917 [CAL6344762.1]; BATHY1_LOCUS416 [CAL6280401.1]; BATHY1_LOCUS3205 [CAL6351677.1]; BATHY1_LOCUS3851 [CAL6367566.1]; BATHY1_LOCUS3168 [CAL6350859.1]; BATHY1_LOCUS5478 [CAL6408036.1]
GT4 (11): BATHY1_LOCUS378 [CAL6278267.1]; BATHY1_LOCUS6417 [CAL6431034.1]; BATHY1_LOCUS5686 (fragment) [CAL6413129.1]; BATHY1_LOCUS3493 [CAL6358838.1]; BATHY1_LOCUS1627 [CAL6311644.1]; BATHY1_LOCUS1627 (fragment) [CAL6311593.1]; BATHY1_LOCUS1587 (fragment) [CAL6310146.1]; BATHY1_LOCUS1338 [CAL6303385.1]; BATHY1_LOCUS1627 (fragment) [CAL6311618.1]; BATHY1_LOCUS1587 [CAL6310170.1]; BATHY1_LOCUS1587 (fragment) [CAL6310117.1]
GT4+GT2 (1): BATHY1_LOCUS99 [CAL6271430.1]
GT4+GT41 (1): BATHY1_LOCUS2812 [CAL6342212.1]
GT5 (4): BATHY1_LOCUS6909 [CAL6443296.1]; BATHY1_LOCUS5185 [CAL6400755.1]; BATHY1_LOCUS2199 [CAL6326968.1]; BATHY1_LOCUS2332 [CAL6330342.1]
GT8 (1): BATHY1_LOCUS4777 [CAL6390589.1]
GT10 (1): BATHY1_LOCUS7008 [CAL6445286.1]
GT20 (2): BATHY1_LOCUS6062 (fragment) [CAL6422448.1]; BATHY1_LOCUS2868 [CAL6343542.1]
GT21 (1): BATHY1_LOCUS1388 (fragment) [CAL6304577.1]
GT22 (3): BATHY1_LOCUS1183 (fragment) [CAL6299668.1]; BATHY1_LOCUS4973 [CAL6395674.1]; BATHY1_LOCUS4033 [CAL6372411.1]
GT23 (1): BATHY1_LOCUS1547 [CAL6308726.1]
GT24 (1): BATHY1_LOCUS2775 [CAL6341309.1]
GT28 (1): BATHY1_LOCUS1571 [CAL6309633.1]
GT29 (8): BATHY1_LOCUS4374 [CAL6380403.1]; BATHY1_LOCUS2804 [CAL6342014.1]; BATHY1_LOCUS2079 [CAL6324111.1]; BATHY1_LOCUS3580 [CAL6361020.1]; BATHY1_LOCUS271 (fragment) [CAL6275682.1]; BATHY1_LOCUS5691 [CAL6413249.1]; BATHY1_LOCUS2478 (fragment) [CAL6333910.1]; BATHY1_LOCUS3348 [CAL6355474.1]
GT32 (2): BATHY1_LOCUS332 [CAL6277153.1]; BATHY1_LOCUS407 [CAL6280202.1]
GT34 (1): BATHY1_LOCUS185 [CAL6273635.1]
GT35 (2): BATHY1_LOCUS2588 [CAL6336547.1]; BATHY1_LOCUS1395 [CAL6304689.1]
GT47 (5): BATHY1_LOCUS3226 (fragment) [CAL6352157.1]; BATHY1_LOCUS1271 [CAL6301817.1]; BATHY1_LOCUS3408 (fragment) [CAL6356847.1]; BATHY1_LOCUS2735 (fragment) [CAL6340334.1]; BATHY1_LOCUS4566 (fragment) [CAL6385546.1]
GT48+GT48 (1): BATHY1_LOCUS3706 (fragment) [CAL6363973.1]
GT49 (1): BATHY1_LOCUS367 [CAL6278005.1]
GT50 (1): BATHY1_LOCUS6427 [CAL6431254.1]
GT64 (1): BATHY1_LOCUS2363 (fragment) [CAL6331069.1]
GT66 (1): BATHY1_LOCUS4244 [CAL6377408.1]
GT71 (1): BATHY1_LOCUS2922 [CAL6344889.1]
GT76 (1): BATHY1_LOCUS6759 (fragment) [CAL6438629.1]
GT77 (5): BATHY1_LOCUS4360 [CAL6380076.1]; BATHY1_LOCUS5782 [CAL6415287.1]; BATHY1_LOCUS5944 [CAL6419506.1]; BATHY1_LOCUS35 (fragment) [CAL6269811.1]; BATHY1_LOCUS1811 [CAL6317538.1]
GT95 (5): BATHY1_LOCUS6146 [CAL6424355.1]; BATHY1_LOCUS3773 [CAL6365585.1]; BATHY1_LOCUS6189 [CAL6425334.1]; BATHY1_LOCUS5493 [CAL6408469.1]; BATHY1_LOCUS1455 (fragment) [CAL6306555.1]
GT96 (1): BATHY1_LOCUS5784 [CAL6415315.1]
GT116 (1): BATHY1_LOCUS5167 (fragment) [CAL6400323.1]
GTnc (80): BATHY1_LOCUS7003 [CAL6445207.1]; BATHY1_LOCUS421 [CAL6280530.1]; BATHY1_LOCUS4243 [CAL6377383.1]; BATHY1_LOCUS2380 [CAL6331468.1]; BATHY1_LOCUS3147 [CAL6350340.1]; BATHY1_LOCUS6795 [CAL6440732.1]; BATHY1_LOCUS3589 [CAL6361260.1]; BATHY1_LOCUS2295 [CAL6329484.1]; BATHY1_LOCUS5460 [CAL6407598.1]; BATHY1_LOCUS592 [CAL6284702.1]; BATHY1_LOCUS1953 [CAL6320910.1]; BATHY1_LOCUS2345 [CAL6330635.1]; BATHY1_LOCUS6117 [CAL6423665.1]; BATHY1_LOCUS6511 [CAL6433213.1]; BATHY1_LOCUS880 [CAL6291471.1]; BATHY1_LOCUS6505 [CAL6433061.1]; BATHY1_LOCUS3567 [CAL6360725.1]; BATHY1_LOCUS2710 [CAL6339741.1]; BATHY1_LOCUS6676 [CAL6436815.1]; BATHY1_LOCUS3619 [CAL6361981.1]; BATHY1_LOCUS5469 [CAL6407816.1]; BATHY1_LOCUS6752 [CAL6438477.1]; BATHY1_LOCUS268 [CAL6275612.1]; BATHY1_LOCUS7005 [CAL6445242.1]; BATHY1_LOCUS491 [CAL6282170.1]; BATHY1_LOCUS4086 [CAL6373645.1]; BATHY1_LOCUS255 (fragment) [CAL6275323.1]; BATHY1_LOCUS2632 [CAL6337730.1]; BATHY1_LOCUS6823 [CAL6441427.1]; BATHY1_LOCUS1683 (fragment) [CAL6313192.1]; BATHY1_LOCUS4748 [CAL6389928.1]; BATHY1_LOCUS2837 [CAL6342797.1]; BATHY1_LOCUS5711 [CAL6413699.1]; BATHY1_LOCUS3417 [CAL6357065.1]; BATHY1_LOCUS4083 [CAL6373571.1]; BATHY1_LOCUS2276 [CAL6329031.1]; BATHY1_LOCUS4248 [CAL6377524.1]; BATHY1_LOCUS352 [CAL6277644.1]; BATHY1_LOCUS2874 [CAL6343688.1]; BATHY1_LOCUS5578 [CAL6410510.1]; BATHY1_LOCUS849 [CAL6290736.1]; BATHY1_LOCUS5376 [CAL6405603.1]; BATHY1_LOCUS5588 [CAL6410764.1]; BATHY1_LOCUS2191 (fragment) [CAL6326776.1]; BATHY1_LOCUS4105 [CAL6374081.1]; BATHY1_LOCUS1049 [CAL6295632.1]; BATHY1_LOCUS2390 [CAL6331719.1]; BATHY1_LOCUS2664 (fragment) [CAL6338650.1]; BATHY1_LOCUS4267 (fragment) [CAL6377946.1]; BATHY1_LOCUS1536 [CAL6308451.1]; BATHY1_LOCUS2453 [CAL6333163.1]; BATHY1_LOCUS5949 [CAL6419626.1]; BATHY1_LOCUS3377 [CAL6356118.1]; BATHY1_LOCUS207 (fragment) [CAL6274133.1]; BATHY1_LOCUS5352 [CAL6404756.1]; BATHY1_LOCUS776 [CAL6289185.1]; BATHY1_LOCUS2100 [CAL6324622.1]; BATHY1_LOCUS2626 (fragment) [CAL6337555.1]; BATHY1_LOCUS5715 (fragment) [CAL6413775.1]; BATHY1_LOCUS2419 [CAL6332417.1]; BATHY1_LOCUS3138 [CAL6350117.1]; BATHY1_LOCUS6953 [CAL6444198.1]; BATHY1_LOCUS317 [CAL6276763.1]; BATHY1_LOCUS70 [CAL6270698.1]; BATHY1_LOCUS2459 [CAL6333295.1]; BATHY1_LOCUS3907 [CAL6369347.1]; BATHY1_LOCUS3399 [CAL6356637.1]; BATHY1_LOCUS3693 [CAL6363667.1]; BATHY1_LOCUS3785 [CAL6365906.1]; BATHY1_LOCUS825 [CAL6290183.1]; BATHY1_LOCUS3444 [CAL6357668.1]; BATHY1_LOCUS36 [CAL6269833.1]; BATHY1_LOCUS6728 [CAL6437942.1]; BATHY1_LOCUS3182 [CAL6351182.1]; BATHY1_LOCUS6599 [CAL6435264.1]; BATHY1_LOCUS1066 (fragment) [CAL6296031.1]; BATHY1_LOCUS4407 [CAL6381210.1]; BATHY1_LOCUS2009 [CAL6322390.1]; BATHY1_LOCUS5639 [CAL6411955.1]; BATHY1_LOCUS7115 [CAL6446708.1]
GTnc+GT2 (1): BATHY1_LOCUS939 [CAL6292932.1]
CEnc (1): BATHY1_LOCUS982 [CAL6293918.1]
AA2 (2): BATHY1_LOCUS3347 (fragment) [CAL6355452.1]; BATHY1_LOCUS6837 (fragment) [CAL6441744.1]
AAnc (2): BATHY1_LOCUS3436 [CAL6357500.1]; BATHY1_LOCUS4466 [CAL6383083.1]
CBM1+CBM1+CBM1+CBM1 (1): BATHY1_LOCUS2949 [CAL6345520.1]
CBM20 (3): BATHY1_LOCUS4962 [CAL6395408.1]; BATHY1_LOCUS5081 [CAL6398261.1]; BATHY1_LOCUS415 [CAL6280372.1]
CBM20+GH77 (1): BATHY1_LOCUS1237 (fragment) [CAL6300969.1]
CBM41+CBM48+GH13 (1): BATHY1_LOCUS6454 [CAL6431902.1]
CBM45 (1): BATHY1_LOCUS4522 [CAL6384456.1]
CBM45+CBM45 (1): BATHY1_LOCUS2433 [CAL6332679.1]
CBM48 (2): BATHY1_LOCUS5972 [CAL6420240.1]; BATHY1_LOCUS575 [CAL6284215.1]
CBM48+GH13 (3): BATHY1_LOCUS5562 [CAL6410143.1]; BATHY1_LOCUS881 [CAL6291496.1]; BATHY1_LOCUS6606 [CAL6435399.1]
CBM53+CBM53+CBM53+GT5 (1): BATHY1_LOCUS2334 [CAL6330387.1]
CBM53+CBM53+GT5 (2): BATHY1_LOCUS5202 [CAL6401145.1]; BATHY1_LOCUS2103 [CAL6324693.1]
CBMnc (1): BATHY1_LOCUS6376 [CAL6430069.1]

Together, these records describe Bathycoccus prasinos RCC4752.